Pathway: Lipoic acid metabolism - Roseovarius faecimaris
KEGG pathway rom00785
Organism: Roseovarius faecimaris (Prokaryotes > Bacteria > Alphaproteobacteria > Roseovarius)
Genes are placed on KEGG's reference pathway by orthology. The organism may not use every step.
Class: Metabolism > Metabolism of cofactors and vitamins

## Pyruvate oxidation, pyruvate => acetyl-CoA (module M00307, complete in this genome)
1. Pyruvate + Thiamin diphosphate => 2-(alpha-Hydroxyethyl)thiamine diphosphate. Pyruvate + Thiamin diphosphate <=> 2-(alpha-Hydroxyethyl)thiamine diphosphate + CO2 (R00014, EC 1.2.4.1). Catalysed by pyruvate dehydrogenase E1 component subunit alpha: pdhA (EI983_10885); pyruvate dehydrogenase E1 component subunit beta: EI983_10890.
2. 2-(alpha-Hydroxyethyl)thiamine diphosphate + Enzyme N6-(lipoyl)lysine <=> [Dihydrolipoyllysine-residue acetyltransferase] S-acetyldihydrolipoyllysine + Thiamin diphosphate (R03270, EC 1.2.4.1). Catalysed by pyruvate dehydrogenase E1 component subunit alpha: pdhA; pyruvate dehydrogenase E1 component subunit beta: EI983_10890.
3. [Dihydrolipoyllysine-residue acetyltransferase] S-acetyldihydrolipoyllysine => Acetyl-CoA + Enzyme N6-(dihydrolipoyl)lysine. Acetyl-CoA + Enzyme N6-(dihydrolipoyl)lysine <=> CoA + [Dihydrolipoyllysine-residue acetyltransferase] S-acetyldihydrolipoyllysine (R02569, EC 2.3.1.12). Catalysed by pyruvate dehydrogenase E2 component (dihydrolipoyllysine-residue acetyltransferase): EI983_10895.
Alternative to steps 1-3: Pyruvate => Acetyl-CoA. Pyruvate + CoA + NAD+ <=> Acetyl-CoA + CO2 + NADH + H+ (R00209, EC 1.2.1.104). Catalysed by pyruvate dehydrogenase E1 component subunit alpha: pdhA; pyruvate dehydrogenase E1 component subunit beta: EI983_10890; dihydrolipoyl dehydrogenase: lpdA (EI983_10680), lpdA (EI983_02850); pyruvate dehydrogenase E2 component (dihydrolipoyllysine-residue acetyltransferase): EI983_10895.
4. Enzyme N6-(dihydrolipoyl)lysine <=> Enzyme N6-(lipoyl)lysine. Enzyme N6-(dihydrolipoyl)lysine + NAD+ <=> Enzyme N6-(lipoyl)lysine + NADH + H+ (R07618, EC 1.8.1.4). Catalysed by dihydrolipoyl dehydrogenase: lpdA.

## Lipoic acid biosynthesis, plants and bacteria, octanoyl-ACP => dihydrolipoyl-E2/H (module M00881, complete in this genome)
1. Octanoyl-[acp] => [Lipoyl-carrier protein E2]-N6-octanoyl-L-lysine. Octanoyl-[acp] + Lipoyl-carrier protein E2 <=> [Lipoyl-carrier protein E2]-N6-octanoyl-L-lysine + Acyl-carrier protein (R12427, EC 2.3.1.181). Catalysed by lipoyl(octanoyl) transferase: lipB (EI983_05365).
2. [Lipoyl-carrier protein E2]-N6-octanoyl-L-lysine => Enzyme N6-(dihydrolipoyl)lysine. [Lipoyl-carrier protein E2]-N6-octanoyl-L-lysine + [Fe-S] cluster scaffold protein carrying a [4Fe-4S]2+ cluster + 2 S-Adenosyl-L-methionine + 2 Reduced [2Fe-2S] ferredoxin + 8 H+ <=> Enzyme N6-(dihydrolipoyl)lysine + [Fe-S] cluster scaffold protein + 2 Hydrogen sulfide + 4 Fe2+ + 2 L-Methionine + 2 5'-Deoxyadenosine + 2 Oxidized [2Fe-2S] ferredoxin (R12423, EC 2.8.1.8). Catalysed by lipoyl synthase: lipA (EI983_07625).
3. From the substrate of step 1: Octanoyl-[acp] => [Glycine cleavage system H]-N6-octanoyl-L-lysine. Octanoyl-[acp] + Glycine cleavage system H <=> [Glycine cleavage system H]-N6-octanoyl-L-lysine + Acyl-carrier protein (R12428, EC 2.3.1.181). Catalysed by lipoyl(octanoyl) transferase: lipB.
4. [Glycine cleavage system H]-N6-octanoyl-L-lysine => Dihydrolipoylprotein. [Glycine cleavage system H]-N6-octanoyl-L-lysine + [Fe-S] cluster scaffold protein carrying a [4Fe-4S]2+ cluster + 2 S-Adenosyl-L-methionine + 2 Reduced [2Fe-2S] ferredoxin + 8 H+ <=> Dihydrolipoylprotein + [Fe-S] cluster scaffold protein + 2 Hydrogen sulfide + 4 Fe2+ + 2 L-Methionine + 2 5'-Deoxyadenosine + 2 Oxidized [2Fe-2S] ferredoxin (R12424, EC 2.8.1.8). Catalysed by lipoyl synthase: lipA.

## Glycine cleavage system (module M00621, complete in this genome)
1. Glycine + Lipoylprotein <=> [Protein]-S8-aminomethyldihydrolipoyllysine + CO2 (R03425, EC 1.4.4.2). Catalysed by glycine cleavage system P protein (glycine dehydrogenase): gcvP (EI983_13595).
2. [Protein]-S8-aminomethyldihydrolipoyllysine + Tetrahydrofolate <=> Dihydrolipoylprotein + 5,10-Methylenetetrahydrofolate + Ammonia (R04125, EC 2.1.2.10). Catalysed by glycine cleavage system T protein (aminomethyltransferase): EI983_02195, gcvT (EI983_13605).
3. Dihydrolipoylprotein <=> Lipoylprotein. Dihydrolipoylprotein + NAD+ <=> Lipoylprotein + NADH + H+ (R03815, EC 1.8.1.4). Catalysed by dihydrolipoyl dehydrogenase: lpdA.
4. From the substrate of step 2: Glycine + Tetrahydrofolate => Ammonia + 5,10-Methylenetetrahydrofolate. Glycine + Tetrahydrofolate + NAD+ <=> 5,10-Methylenetetrahydrofolate + Ammonia + CO2 + NADH + H+ (R01221, EC 1.4.1.27). Catalysed by glycine cleavage system P protein (glycine dehydrogenase): gcvP; dihydrolipoyl dehydrogenase: lpdA; glycine cleavage system T protein (aminomethyltransferase): EI983_02195, gcvT; glycine cleavage system H protein: gcvH (EI983_13600).

## Further reactions
2-Oxoglutarate + Thiamin diphosphate => 3-Carboxy-1-hydroxypropyl-ThPP. 2-Oxoglutarate + Thiamin diphosphate <=> 3-Carboxy-1-hydroxypropyl-ThPP + CO2 (R00621, EC 1.2.4.2). Catalysed by 2-oxoglutarate dehydrogenase E1 component: EI983_02870.
3-Carboxy-1-hydroxypropyl-ThPP + Enzyme N6-(lipoyl)lysine <=> [Dihydrolipoyllysine-residue succinyltransferase] S-succinyldihydrolipoyllysine + Thiamin diphosphate (R03316, EC 1.2.4.2). Catalysed by 2-oxoglutarate dehydrogenase E1 component: EI983_02870.
[Dihydrolipoyllysine-residue succinyltransferase] S-glutaryldihydrolipoyllysine => Enzyme N6-(dihydrolipoyl)lysine + Glutaryl-CoA. Glutaryl-CoA + Enzyme N6-(dihydrolipoyl)lysine <=> CoA + [Dihydrolipoyllysine-residue succinyltransferase] S-glutaryldihydrolipoyllysine (R02571, EC 2.3.1.61). Catalysed by 2-oxoglutarate dehydrogenase E2 component (dihydrolipoamide succinyltransferase): odhB (EI983_02865).
[Dihydrolipoyllysine-residue succinyltransferase] S-succinyldihydrolipoyllysine => Succinyl-CoA + Enzyme N6-(dihydrolipoyl)lysine. Succinyl-CoA + Enzyme N6-(dihydrolipoyl)lysine <=> CoA + [Dihydrolipoyllysine-residue succinyltransferase] S-succinyldihydrolipoyllysine (R02570, EC 2.3.1.61). Catalysed by 2-oxoglutarate dehydrogenase E2 component (dihydrolipoamide succinyltransferase): odhB.

## Modules complete in this genome
Glycine cleavage system (M00621)
Pyruvate oxidation, pyruvate => acetyl-CoA (M00307)
Lipoic acid biosynthesis, plants and bacteria, octanoyl-ACP => dihydrolipoyl-E2/H (M00881)
